Target: Try10
Organism: Rattus norvegicus (translated from human by orthology)
Identifier: A0A8I6APH4

Regulation collected from pathway and interaction resources:
Foxp3 regulates transcription of Try10 [HTRIdb; PMID 20554955]
Binding partners, no direction known: App [HINT, HPRD; PMID 20861008, 26957636, 30258049, 30700553, 11827488]; Serpina1 [HINT, HPRD; PMID 11057674, 12860985]; Tfpi [HINT, HPRD; PMID 30700553, 7498454]